Nitrogen metabolism - Thermococcus gorgonarius
KEGG pathway tgg00910
Organism: Thermococcus gorgonarius (Prokaryotes > Archaea > Methanobacteriota > Thermococcus)
The steps and any description are KEGG's general ones. This genome's genes are matched to them by orthology.
Class: Metabolism > Energy metabolism

Reactions:
  Carbamoyl phosphate => Carbamate. ATP + Carbamate <=> ADP + Carbamoyl phosphate (R01395, EC 2.7.2.2). Catalysed by carbamate kinase: A3K92_09155.
  Ammonia => L-Glutamine. ATP + L-Glutamate + Ammonia <=> ADP + Orthophosphate + L-Glutamine (R00253, EC 6.3.1.2). Catalysed by glutamine synthetase: A3K92_07555.
  L-Glutamate <=> Ammonia. L-Glutamate + NAD+ + H2O <=> 2-Oxoglutarate + Ammonia + NADH + H+ (R00243, EC 1.4.1.3). Catalysed by glutamate dehydrogenase (NAD(P)+): A3K92_01595.
  L-Glutamate <=> Ammonia. L-Glutamate + NADP+ + H2O <=> 2-Oxoglutarate + Ammonia + NADPH + H+ (R00248, EC 1.4.1.13, 1.4.1.3). Catalysed by glutamate dehydrogenase (NAD(P)+): A3K92_01595; glutamate synthase (NADPH) small chain: A3K92_06980, A3K92_04390, A3K92_05485.
  L-Glutamine => L-Glutamate. 2 L-Glutamate + NADP+ <=> L-Glutamine + 2-Oxoglutarate + NADPH + H+ (R00114, EC 1.4.1.13). Catalysed by glutamate synthase (NADPH) small chain: A3K92_06980, A3K92_04390, A3K92_05485.
